Pathway: Ascorbate and aldarate metabolism - Paramicrobacterium chengjingii
KEGG pathway mchn00053
Organism: Paramicrobacterium chengjingii (Prokaryotes > Bacteria > Actinomycetota > Paramicrobacterium)
Derived from the reference map by orthology, which does not show that the pathway is active here.
Class: Metabolism > Carbohydrate metabolism

## Ascorbate degradation, ascorbate => D-xylulose-5P (module M00550, partly present)
1. Ascorbate => L-Ascorbate 6-phosphate. Protein N(pi)-phospho-L-histidine + Ascorbate <=> Protein histidine + L-Ascorbate 6-phosphate (R07671, EC 2.7.1.194). Catalysed by ascorbate PTS system EIIA or EIIAB component: HCR76_04595, HCR76_14975, HCR76_15550; ascorbate PTS system EIIB component: HCR76_04600, HCR76_14970, HCR76_15560; ascorbate PTS system EIIC component: HCR76_14965, HCR76_15565.
2. L-Ascorbate 6-phosphate => 3-Dehydro-L-gulonate 6-phosphate. Reaction R07677. No gene is listed for this step.
3. 3-Dehydro-L-gulonate 6-phosphate => L-Xylulose 5-phosphate. 3-Dehydro-L-gulonate 6-phosphate + H+ <=> L-Xylulose 5-phosphate + CO2 (R07125, EC 4.1.1.85). Catalysed by 3-dehydro-L-gulonate-6-phosphate decarboxylase: HCR76_16375.
4. L-Xylulose 5-phosphate => L-Ribulose 5-phosphate. L-Ribulose 5-phosphate <=> L-Xylulose 5-phosphate (R03244, EC 5.1.3.22). Catalysed by L-ribulose-5-phosphate 3-epimerase: HCR76_16350.
5. L-Ribulose 5-phosphate <=> D-Xylulose 5-phosphate (R05850, EC 5.1.3.4). Catalysed by L-ribulose-5-phosphate 4-epimerase: HCR76_16910, HCR76_16355.

## Further reactions
* UDP-glucose => UDP-glucuronate. UDP-glucose + H2O + 2 NAD+ <=> UDP-glucuronate + 2 NADH + 2 H+ (R00286, EC 1.1.1.22). Catalysed by UDPglucose 6-dehydrogenase: HCR76_11545.
* D-Glucuronolactone <=> D-Glucarate. D-Glucuronolactone + NAD+ + 2 H2O <=> D-Glucarate + NADH + H+ (R02957, EC 1.2.1.3). Catalysed by aldehyde dehydrogenase (NAD+): HCR76_05505, HCR76_09975.
* 2,5-Dioxopentanoate <=> 2-Oxoglutarate. 2,5-Dioxopentanoate + NADP+ + H2O <=> 2-Oxoglutarate + NADPH + H+ (R00264, EC 1.2.1.3). Catalysed by aldehyde dehydrogenase (NAD+): HCR76_05505, HCR76_09975.
